Organism: Spirodela polyrhiza
Source: MapMan bin assignment (MapMan store resource 545)

Component (1):
spipo23g0025300

Component (1):
spipo15g0037100

MapMan bin: Vesicle trafficking > multi-pathway trafficking regulation > vesicle tethering > RAB5-RAB7-dependent pathway > MON1-CCZ1 RAB7 nucleotide exchange factor complex
Identifier: 22.5.2.5.5
Parent bin: Vesicle trafficking > multi-pathway trafficking regulation > vesicle tethering > RAB5-RAB7-dependent pathway
Child terms with annotated genes: Vesicle trafficking > multi-pathway trafficking regulation > vesicle tethering > RAB5-RAB7-dependent pathway > MON1-CCZ1 RAB7 nucleotide exchange factor complex > component MON1/SAND (1); Vesicle trafficking > multi-pathway trafficking regulation > vesicle tethering > RAB5-RAB7-dependent pathway > MON1-CCZ1 RAB7 nucleotide exchange factor complex > component CCZ1 (1)
